One subsystem of EMBL GEMs Lactobacillus tucceti DSM 20183, a genome-scale metabolic model of Lactobacillus tucceti DSM 20183: 6 reactions and 3 genes.
The model file names no subsystems; reactions are grouped by the subsystem or pathway that their identifiers have in BiGG, VMH, KEGG or MetaCyc, so a group may be only a fragment of its pathway.

1. Mevalonate kinase  atp, EC 2.7.1.36
   ATP + R Mevalonate => ADP + H+ + R 5 Phosphomevalonate  (cytosol)
   Genes: WP_057765431.1

2. Phosphomevalonate kinase, EC 2.7.4.2
   ATP + R 5 Phosphomevalonate => ADP + R 5 Diphosphomevalonate  (cytosol)
   Genes: WP_057765373.1

3. Diphosphomevalonate decarboxylase, EC 4.1.1.33
   ATP + R 5 Diphosphomevalonate => ADP + CO2 + Isopentenyl diphosphate + Phosphate  (cytosol)
   Genes: WP_057765375.1

4. Mevalonate kinase  ctp, EC 2.7.1.36
   CTP + R Mevalonate => CDP + H+ + R 5 Phosphomevalonate  (cytosol)
   Genes: WP_057765431.1

5. Mevalonate kinase  gtp, EC 2.7.1.36
   GTP + R Mevalonate => GDP + H+ + R 5 Phosphomevalonate  (cytosol)
   Genes: WP_057765431.1

6. Mevalonate kinase  utp, EC 2.7.1.36
   UTP + R Mevalonate => H+ + UDP + R 5 Phosphomevalonate  (cytosol)
   Genes: WP_057765431.1

Genes: WP_057765375.1, WP_057765431.1, WP_057765373.1

Subsystem: Sterol Biosynthesis